N-acetylneuraminate metabolism in Corallococcus coralloides DSM 2259

Class: Amino-sugar metabolism. Proteins placed by automatic annotation (unreviewed entries).

Other members. Genes: COCOR_04644 (H8MI62)
